MapMan bin: Solute transport > carrier-mediated transport > MFS superfamily > OCT family > organic cation transporter (OCT)
Species: Brassica rapa
Database: MapMan bin assignment (PLAZA 5.0)
Identifier: 24.2.2.3.2
Parent bin: Solute transport > carrier-mediated transport > MFS superfamily > OCT family

Genes assigned to this bin (13):
- BraA07t30360Z
- BraA02t06902Z
- BraA02t07282Z
- BraA02t07280Z
- BraA07t31957Z
- BraA02t06905Z
- BraA08t35058Z
- BraA07t31953Z
- BraA07t31466Z
- BraA05t21695Z
- BraA06t24396Z
- BraA06t24395Z
- BraA07t31958Z
